Arginine biosynthesis in Carboxydothermus hydrogenoformans Z-2901

Genome GCF_000012865.1 (Clostridia); 10 of 12 orthologous groups present.

- ArgJ, Glutamate N-acetyltransferase (ornithine transacetylase) (COG1364; EC 2.3.1.1;EC 2.3.1.35): CHY_RS10490 (WP_011345146.1, 399 aa)
  L-glutamate + acetyl-CoA = N-acetyl-L-glutamate + CoA + H(+); N(2)-acetyl-L-ornithine + L-glutamate = N-acetyl-L-glutamate + L-ornithine
- ArgB, N-acetylglutamate kinase (COG0548; EC 2.7.2.8): CHY_RS10485 (WP_011345145.1, 294 aa)
  N-acetyl-L-glutamate + ATP = N-acetyl-L-glutamyl 5-phosphate + ADP
- ArgC, N-acetyl-gamma-glutamylphosphate reductase (COG0002; EC 1.2.1.38): CHY_RS10495 (WP_011345147.1, 337 aa)
  N-acetyl-L-glutamate 5-semialdehyde + phosphate + NADP(+) = N-acetyl-L-glutamyl 5-phosphate + NADPH + H(+)
- ArgD, Acetylornithine aminotransferase (COG4992; EC 2.6.1.11;EC 2.6.1.17): CHY_RS06690 (WP_011344343.1, 457 aa), CHY_RS10480 (WP_011345144.1, 398 aa)
  N(2)-acetyl-L-ornithine + 2-oxoglutarate = N-acetyl-L-glutamate 5-semialdehyde + L-glutamate; N-succinyl-(2S,6S)-2,6-diaminopimelate + 2-oxoglutarate = (S)-2-succinylamino-6-oxoheptanedioate + L-glutamate
- ArgE, Acetylornithine deacetylase (COG0624; EC 3.5.1.16): CHY_RS10275 (WP_011345102.1, 465 aa)
  N(2)-acetyl-L-ornithine + H2O = L-ornithine + acetate
- CarA, Carbamoylphosphate synthase small subunit (COG0505; EC 6.3.5.5): CHY_RS06995 (WP_011344407.1, 362 aa)
  hydrogencarbonate + L-glutamine + 2 ATP + H2O = carbamoyl phosphate + L-glutamate + 2 ADP + phosphate + 2 H(+)
- CarB, Carbamoylphosphate synthase large subunit (COG0458; EC 6.3.5.5): CHY_RS06990 (WP_011344406.1, 1064 aa)
  hydrogencarbonate + L-glutamine + 2 ATP + H2O = carbamoyl phosphate + L-glutamate + 2 ADP + phosphate + 2 H(+)
- ArgF, Ornithine carbamoyltransferase (COG0078; EC 2.1.3.3): CHY_RS10475 (WP_011345143.1, 311 aa)
  carbamoyl phosphate + L-ornithine = L-citrulline + phosphate + H(+)
- ArgG, Argininosuccinate synthase (COG0137; EC 6.3.4.5): CHY_RS10470 (WP_275449994.1, 403 aa)
  L-citrulline + L-aspartate + ATP = 2-(N(omega)-L-arginino)succinate + AMP + diphosphate + H(+)
- ArgH, Argininosuccinate lyase (COG0165; EC 4.3.2.1): CHY_RS10465 (WP_011345141.1, 456 aa)
  2-(N(omega)-L-arginino)succinate = fumarate + L-arginine
Not found in this genome: ArgA (COG1246), ArgD (COG0160)
